# Cell cycle organisation > mitosis and meiosis > chromatin condensation > condensin II complex > component CAP-D2B

Organism: Petunia axillaris
Source: MapMan bin assignment (PLAZA 5.0)

Genes assigned to this bin (1):
- Peaxi162Scf00646g00226

Identifier: 13.3.1.3.1
Parent bin: Cell cycle organisation > mitosis and meiosis > chromatin condensation > condensin II complex
